N(7)-methylguanine-tRNA biosynthesis in Bernardetia litoralis DSM 6794

Class: tRNA modification. Proteins placed by automatic annotation (unreviewed entries).

Member: tRNA (guanine(46)-N(7))-methyltransferase (EC 2.1.1.33). Genes: trmB (Fleli_1306, I4AIF3)
  guanosine(46) in tRNA + S-adenosyl-L-methionine = N(7)-methylguanosine(46) in tRNA + S-adenosyl-L-homocysteine [RHEA:42708]
